Carbamoyl phosphate degradation in Thermoanaerobacter siderophilus SR4

Class: Metabolic intermediate metabolism. Proteins placed by automatic annotation (unreviewed entries).

Sub-pathway: CO(2) and NH(3) from carbamoyl phosphate
Step 1 of 1: carbamate kinase (EC 2.7.2.2). Genes: ThesiDRAFT1_0004 (I9KQK0)
  hydrogencarbonate + NH4(+) + ATP = carbamoyl phosphate + ADP + H2O + H(+) [RHEA:10152]
